Pyridoxal 5'-phosphate biosynthesis in Propionispora hippei DSM 15287

Class: Cofactor biosynthesis. Proteins placed by automatic annotation (unreviewed entries).

Member: pyridoxal 5'-phosphate synthase (glutamine hydrolyzing) (EC 4.3.3.6). Genes: pdxS (SAMN02745170_02450, A0A1M6J042)
  aldehydo-D-ribose 5-phosphate + D-glyceraldehyde 3-phosphate + L-glutamine = pyridoxal 5'-phosphate + L-glutamate + phosphate + 3 H2O + H(+) [RHEA:31507]
Member: pyridoxal 5'-phosphate synthase (glutamine hydrolyzing) (EC 4.3.3.6); glutaminase (EC 3.5.1.2). Genes: pdxT (SAMN02745170_02451, A0A1M6J0C5)
  aldehydo-D-ribose 5-phosphate + D-glyceraldehyde 3-phosphate + L-glutamine = pyridoxal 5'-phosphate + L-glutamate + phosphate + 3 H2O + H(+) [RHEA:31507]
  L-glutamine + H2O = L-glutamate + NH4(+) [RHEA:15889]
